Dekkera_bruxellensis (Yeast-Species-GEMs, models): Glycerolipid metabolism (part 2 of 3)
Organism: Brettanomyces bruxellensis
314 reactions and 21 genes.

- diglyceride (1-16:0, 2-18:1) + phosphatidylcholine (1-16:1, 2-18:1) ⇌ triglyceride (1-16:0, 2-18:1, 3-18:1) + 1-acylglycerophosphocholine (16:1) in the endoplasmic reticulum membrane. PC (1-16:1, 2-18:1) diacylglycerol (1-16:0, 2-18:1) acyltransferase, ER membrane (EC 2.3.1.158), encoded by A0A3F2Y7M9_DEKBR.
- diglyceride (1-16:0, 2-18:1) + phosphatidylcholine (1-18:0, 2-18:1) ⇌ triglyceride (1-16:0, 2-18:1, 3-18:1) + 1-acylglycerophosphocholine (18:0) in the endoplasmic reticulum membrane. PC (1-18:0, 2-18:1) diacylglycerol (1-16:0, 2-18:1) acyltransferase, ER membrane (EC 2.3.1.158), encoded by A0A3F2Y7M9_DEKBR.
- diglyceride (1-16:1, 2-18:1) + phosphatidylcholine (1-18:0, 2-16:1) ⇌ triglyceride (1-16:1, 2-18:1, 3-16:1) + 1-acylglycerophosphocholine (18:0) in the endoplasmic reticulum membrane. PC (1-18:0, 2-16:1) diacylglycerol (1-16:1, 2-18:1) acyltransferase, ER membrane (EC 2.3.1.158), encoded by A0A3F2Y7M9_DEKBR.
- diglyceride (1-16:1, 2-18:1) + phosphatidylethanolamine (1-16:0, 2-16:1) ⇌ triglyceride (1-16:1, 2-18:1, 3-16:1) + 1-acylglycerophosphoethanolamine (16:0) in the endoplasmic reticulum membrane. PE (1-16:0, 2-16:1) diacylglycerol (1-16:1, 2-18:1) acyltransferase, ER membrane (EC 2.3.1.158), encoded by A0A3F2Y7M9_DEKBR.
- diglyceride (1-16:1, 2-18:1) + phosphatidylethanolamine (1-16:1, 2-16:1) ⇌ triglyceride (1-16:1, 2-18:1, 3-16:1) + 1-acylglycerophosphoethanolamine (16:1) in the endoplasmic reticulum membrane. PE (1-16:1, 2-16:1) diacylglycerol (1-16:1, 2-18:1) acyltransferase, ER membrane (EC 2.3.1.158), encoded by A0A3F2Y7M9_DEKBR.
- diglyceride (1-16:1, 2-18:1) + phosphatidylethanolamine (1-18:0, 2-16:1) ⇌ triglyceride (1-16:1, 2-18:1, 3-16:1) + 1-acylglycerophosphoethanolamine (18:0) in the endoplasmic reticulum membrane. PE (1-18:0, 2-16:1) diacylglycerol (1-16:1, 2-18:1) acyltransferase, ER membrane (EC 2.3.1.158), encoded by A0A3F2Y7M9_DEKBR.
- diglyceride (1-16:1, 2-18:1) + phosphatidylethanolamine (1-18:1, 2-16:1) ⇌ triglyceride (1-16:1, 2-18:1, 3-16:1) + 1-acylglycerophosphoethanolamine (18:1) in the endoplasmic reticulum membrane. PE (1-18:1, 2-16:1) diacylglycerol (1-16:1, 2-18:1) acyltransferase, ER membrane (EC 2.3.1.158), encoded by A0A3F2Y7M9_DEKBR.
- diglyceride (1-16:1, 2-18:1) + phosphatidylcholine (1-16:0, 2-16:1) ⇌ triglyceride (1-16:1, 2-18:1, 3-16:1) + 1-acylglycerophosphocholine (16:0) in the endoplasmic reticulum membrane. PC (1-16:0, 2-16:1) diacylglycerol (1-16:1, 2-18:1) acyltransferase, ER membrane (EC 2.3.1.158), encoded by A0A3F2Y7M9_DEKBR.
- diglyceride (1-16:1, 2-18:1) + phosphatidylcholine (1-16:1, 2-16:1) ⇌ triglyceride (1-16:1, 2-18:1, 3-16:1) + 1-acylglycerophosphocholine (16:1) in the endoplasmic reticulum membrane. PC (1-16:1, 2-16:1) diacylglycerol (1-16:1, 2-18:1) acyltransferase, ER membrane (EC 2.3.1.158), encoded by A0A3F2Y7M9_DEKBR.
- diglyceride (1-16:1, 2-18:1) + phosphatidylcholine (1-18:1, 2-16:1) ⇌ triglyceride (1-16:1, 2-18:1, 3-16:1) + 1-acylglycerophosphocholine (18:1) in the endoplasmic reticulum membrane. PC (1-18:1, 2-16:1) diacylglycerol (1-16:1, 2-18:1) acyltransferase, ER membrane (EC 2.3.1.158), encoded by A0A3F2Y7M9_DEKBR.
- diglyceride (1-16:1, 2-18:1) + phosphatidylcholine (1-18:1, 2-18:1) ⇌ triglyceride (1-16:1, 2-18:1, 3-18:1) + 1-acylglycerophosphocholine (18:1) in the endoplasmic reticulum membrane. PC (1-18:1, 2-18:1) diacylglycerol (1-16:1, 2-18:1) acyltransferase, ER membrane (EC 2.3.1.158), encoded by A0A3F2Y7M9_DEKBR.
- diglyceride (1-16:1, 2-18:1) + phosphatidylethanolamine (1-16:0, 2-18:1) ⇌ triglyceride (1-16:1, 2-18:1, 3-18:1) + 1-acylglycerophosphoethanolamine (16:0) in the endoplasmic reticulum membrane. PE (1-16:0, 2-18:1) diacylglycerol (1-16:1, 2-18:1) acyltransferase, ER membrane (EC 2.3.1.158), encoded by A0A3F2Y7M9_DEKBR.
- diglyceride (1-16:1, 2-18:1) + phosphatidylethanolamine (1-16:1, 2-18:1) ⇌ triglyceride (1-16:1, 2-18:1, 3-18:1) + 1-acylglycerophosphoethanolamine (16:1) in the endoplasmic reticulum membrane. PE (1-16:1, 2-18:1) diacylglycerol (1-16:1, 2-18:1) acyltransferase, ER membrane (EC 2.3.1.158), encoded by A0A3F2Y7M9_DEKBR.
- diglyceride (1-16:1, 2-18:1) + phosphatidylethanolamine (1-18:0, 2-18:1) ⇌ triglyceride (1-16:1, 2-18:1, 3-18:1) + 1-acylglycerophosphoethanolamine (18:0) in the endoplasmic reticulum membrane. PE (1-18:0, 2-18:1) diacylglycerol (1-16:1, 2-18:1) acyltransferase, ER membrane (EC 2.3.1.158), encoded by A0A3F2Y7M9_DEKBR.
- diglyceride (1-16:1, 2-18:1) + phosphatidylethanolamine (1-18:1, 2-18:1) ⇌ triglyceride (1-16:1, 2-18:1, 3-18:1) + 1-acylglycerophosphoethanolamine (18:1) in the endoplasmic reticulum membrane. PE (1-18:1, 2-18:1) diacylglycerol (1-16:1, 2-18:1) acyltransferase, ER membrane (EC 2.3.1.158), encoded by A0A3F2Y7M9_DEKBR.
- diglyceride (1-16:1, 2-18:1) + phosphatidylcholine (1-16:0, 2-18:1) ⇌ triglyceride (1-16:1, 2-18:1, 3-18:1) + 1-acylglycerophosphocholine (16:0) in the endoplasmic reticulum membrane. PC (1-16:0, 2-18:1) diacylglycerol (1-16:1, 2-18:1) acyltransferase, ER membrane (EC 2.3.1.158), encoded by A0A3F2Y7M9_DEKBR.
- diglyceride (1-16:1, 2-18:1) + phosphatidylcholine (1-16:1, 2-18:1) ⇌ triglyceride (1-16:1, 2-18:1, 3-18:1) + 1-acylglycerophosphocholine (16:1) in the endoplasmic reticulum membrane. PC (1-16:1, 2-18:1) diacylglycerol (1-16:1, 2-18:1) acyltransferase, ER membrane (EC 2.3.1.158), encoded by A0A3F2Y7M9_DEKBR.
- diglyceride (1-16:1, 2-18:1) + phosphatidylcholine (1-18:0, 2-18:1) ⇌ triglyceride (1-16:1, 2-18:1, 3-18:1) + 1-acylglycerophosphocholine (18:0) in the endoplasmic reticulum membrane. PC (1-18:0, 2-18:1) diacylglycerol (1-16:1, 2-18:1) acyltransferase, ER membrane (EC 2.3.1.158), encoded by A0A3F2Y7M9_DEKBR.
- diglyceride (1-18:0, 2-18:1) + phosphatidylcholine (1-18:0, 2-16:1) ⇌ triglyceride (1-18:0, 2-18:1, 3-16:1) + 1-acylglycerophosphocholine (18:0) in the endoplasmic reticulum membrane. PC (1-18:0, 2-16:1) diacylglycerol (1-18:0, 2-18:1) acyltransferase, ER membrane (EC 2.3.1.158), encoded by A0A3F2Y7M9_DEKBR.
- diglyceride (1-18:0, 2-18:1) + phosphatidylethanolamine (1-16:0, 2-16:1) ⇌ triglyceride (1-18:0, 2-18:1, 3-16:1) + 1-acylglycerophosphoethanolamine (16:0) in the endoplasmic reticulum membrane. PE (1-16:0, 2-16:1) diacylglycerol (1-18:0, 2-18:1) acyltransferase, ER membrane (EC 2.3.1.158), encoded by A0A3F2Y7M9_DEKBR.
- diglyceride (1-18:0, 2-18:1) + phosphatidylethanolamine (1-16:1, 2-16:1) ⇌ triglyceride (1-18:0, 2-18:1, 3-16:1) + 1-acylglycerophosphoethanolamine (16:1) in the endoplasmic reticulum membrane. PE (1-16:1, 2-16:1) diacylglycerol (1-18:0, 2-18:1) acyltransferase, ER membrane (EC 2.3.1.158), encoded by A0A3F2Y7M9_DEKBR.
- diglyceride (1-18:0, 2-18:1) + phosphatidylethanolamine (1-18:0, 2-16:1) ⇌ triglyceride (1-18:0, 2-18:1, 3-16:1) + 1-acylglycerophosphoethanolamine (18:0) in the endoplasmic reticulum membrane. PE (1-18:0, 2-16:1) diacylglycerol (1-18:0, 2-18:1) acyltransferase, ER membrane (EC 2.3.1.158), encoded by A0A3F2Y7M9_DEKBR.
- diglyceride (1-18:0, 2-18:1) + phosphatidylethanolamine (1-18:1, 2-16:1) ⇌ triglyceride (1-18:0, 2-18:1, 3-16:1) + 1-acylglycerophosphoethanolamine (18:1) in the endoplasmic reticulum membrane. PE (1-18:1, 2-16:1) diacylglycerol (1-18:0, 2-18:1) acyltransferase, ER membrane (EC 2.3.1.158), encoded by A0A3F2Y7M9_DEKBR.
- diglyceride (1-18:0, 2-18:1) + phosphatidylcholine (1-16:0, 2-16:1) ⇌ triglyceride (1-18:0, 2-18:1, 3-16:1) + 1-acylglycerophosphocholine (16:0) in the endoplasmic reticulum membrane. PC (1-16:0, 2-16:1) diacylglycerol (1-18:0, 2-18:1) acyltransferase, ER membrane (EC 2.3.1.158), encoded by A0A3F2Y7M9_DEKBR.
- diglyceride (1-18:0, 2-18:1) + phosphatidylcholine (1-16:1, 2-16:1) ⇌ triglyceride (1-18:0, 2-18:1, 3-16:1) + 1-acylglycerophosphocholine (16:1) in the endoplasmic reticulum membrane. PC (1-16:1, 2-16:1) diacylglycerol (1-18:0, 2-18:1) acyltransferase, ER membrane (EC 2.3.1.158), encoded by A0A3F2Y7M9_DEKBR.
- diglyceride (1-18:0, 2-18:1) + phosphatidylcholine (1-18:1, 2-16:1) ⇌ triglyceride (1-18:0, 2-18:1, 3-16:1) + 1-acylglycerophosphocholine (18:1) in the endoplasmic reticulum membrane. PC (1-18:1, 2-16:1) diacylglycerol (1-18:0, 2-18:1) acyltransferase, ER membrane (EC 2.3.1.158), encoded by A0A3F2Y7M9_DEKBR.
- diglyceride (1-18:0, 2-18:1) + phosphatidylcholine (1-18:1, 2-18:1) ⇌ triglyceride (1-18:0, 2-18:1, 3-18:1) + 1-acylglycerophosphocholine (18:1) in the endoplasmic reticulum membrane. PC (1-18:1, 2-18:1) diacylglycerol (1-18:0, 2-18:1) acyltransferase, ER membrane (EC 2.3.1.158), encoded by A0A3F2Y7M9_DEKBR.
- diglyceride (1-18:0, 2-18:1) + phosphatidylethanolamine (1-16:0, 2-18:1) ⇌ triglyceride (1-18:0, 2-18:1, 3-18:1) + 1-acylglycerophosphoethanolamine (16:0) in the endoplasmic reticulum membrane. PE (1-16:0, 2-18:1) diacylglycerol (1-18:0, 2-18:1) acyltransferase, ER membrane (EC 2.3.1.158), encoded by A0A3F2Y7M9_DEKBR.
- diglyceride (1-18:0, 2-18:1) + phosphatidylethanolamine (1-16:1, 2-18:1) ⇌ triglyceride (1-18:0, 2-18:1, 3-18:1) + 1-acylglycerophosphoethanolamine (16:1) in the endoplasmic reticulum membrane. PE (1-16:1, 2-18:1) diacylglycerol (1-18:0, 2-18:1) acyltransferase, ER membrane (EC 2.3.1.158), encoded by A0A3F2Y7M9_DEKBR.
- diglyceride (1-18:0, 2-18:1) + phosphatidylethanolamine (1-18:0, 2-18:1) ⇌ triglyceride (1-18:0, 2-18:1, 3-18:1) + 1-acylglycerophosphoethanolamine (18:0) in the endoplasmic reticulum membrane. PE (1-18:0, 2-18:1) diacylglycerol (1-18:0, 2-18:1) acyltransferase, ER membrane (EC 2.3.1.158), encoded by A0A3F2Y7M9_DEKBR.
- diglyceride (1-18:0, 2-18:1) + phosphatidylethanolamine (1-18:1, 2-18:1) ⇌ triglyceride (1-18:0, 2-18:1, 3-18:1) + 1-acylglycerophosphoethanolamine (18:1) in the endoplasmic reticulum membrane. PE (1-18:1, 2-18:1) diacylglycerol (1-18:0, 2-18:1) acyltransferase, ER membrane (EC 2.3.1.158), encoded by A0A3F2Y7M9_DEKBR.
- diglyceride (1-18:0, 2-18:1) + phosphatidylcholine (1-16:0, 2-18:1) ⇌ triglyceride (1-18:0, 2-18:1, 3-18:1) + 1-acylglycerophosphocholine (16:0) in the endoplasmic reticulum membrane. PC (1-16:0, 2-18:1) diacylglycerol (1-18:0, 2-18:1) acyltransferase, ER membrane (EC 2.3.1.158), encoded by A0A3F2Y7M9_DEKBR.
- diglyceride (1-18:0, 2-18:1) + phosphatidylcholine (1-16:1, 2-18:1) ⇌ triglyceride (1-18:0, 2-18:1, 3-18:1) + 1-acylglycerophosphocholine (16:1) in the endoplasmic reticulum membrane. PC (1-16:1, 2-18:1) diacylglycerol (1-18:0, 2-18:1) acyltransferase, ER membrane (EC 2.3.1.158), encoded by A0A3F2Y7M9_DEKBR.
- diglyceride (1-18:0, 2-18:1) + phosphatidylcholine (1-18:0, 2-18:1) ⇌ triglyceride (1-18:0, 2-18:1, 3-18:1) + 1-acylglycerophosphocholine (18:0) in the endoplasmic reticulum membrane. PC (1-18:0, 2-18:1) diacylglycerol (1-18:0, 2-18:1) acyltransferase, ER membrane (EC 2.3.1.158), encoded by A0A3F2Y7M9_DEKBR.
- diglyceride (1-18:1, 2-18:1) + phosphatidylcholine (1-18:0, 2-16:1) ⇌ triglyceride (1-18:1, 2-18:1, 3-16:1) + 1-acylglycerophosphocholine (18:0) in the endoplasmic reticulum membrane. PC (1-18:0, 2-16:1) diacylglycerol (1-18:1, 2-18:1) acyltransferase, ER membrane (EC 2.3.1.158), encoded by A0A3F2Y7M9_DEKBR.
- diglyceride (1-18:1, 2-18:1) + phosphatidylethanolamine (1-16:0, 2-16:1) ⇌ triglyceride (1-18:1, 2-18:1, 3-16:1) + 1-acylglycerophosphoethanolamine (16:0) in the endoplasmic reticulum membrane. PE (1-16:0, 2-16:1) diacylglycerol (1-18:1, 2-18:1) acyltransferase, ER membrane (EC 2.3.1.158), encoded by A0A3F2Y7M9_DEKBR.
- diglyceride (1-18:1, 2-18:1) + phosphatidylethanolamine (1-16:1, 2-16:1) ⇌ triglyceride (1-18:1, 2-18:1, 3-16:1) + 1-acylglycerophosphoethanolamine (16:1) in the endoplasmic reticulum membrane. PE (1-16:1, 2-16:1) diacylglycerol (1-18:1, 2-18:1) acyltransferase, ER membrane (EC 2.3.1.158), encoded by A0A3F2Y7M9_DEKBR.
- diglyceride (1-18:1, 2-18:1) + phosphatidylethanolamine (1-18:0, 2-16:1) ⇌ triglyceride (1-18:1, 2-18:1, 3-16:1) + 1-acylglycerophosphoethanolamine (18:0) in the endoplasmic reticulum membrane. PE (1-18:0, 2-16:1) diacylglycerol (1-18:1, 2-18:1) acyltransferase, ER membrane (EC 2.3.1.158), encoded by A0A3F2Y7M9_DEKBR.
- diglyceride (1-18:1, 2-18:1) + phosphatidylethanolamine (1-18:1, 2-16:1) ⇌ triglyceride (1-18:1, 2-18:1, 3-16:1) + 1-acylglycerophosphoethanolamine (18:1) in the endoplasmic reticulum membrane. PE (1-18:1, 2-16:1) diacylglycerol (1-18:1, 2-18:1) acyltransferase, ER membrane (EC 2.3.1.158), encoded by A0A3F2Y7M9_DEKBR.
- diglyceride (1-18:1, 2-18:1) + phosphatidylcholine (1-16:0, 2-16:1) ⇌ triglyceride (1-18:1, 2-18:1, 3-16:1) + 1-acylglycerophosphocholine (16:0) in the endoplasmic reticulum membrane. PC (1-16:0, 2-16:1) diacylglycerol (1-18:1, 2-18:1) acyltransferase, ER membrane (EC 2.3.1.158), encoded by A0A3F2Y7M9_DEKBR.
- diglyceride (1-18:1, 2-18:1) + phosphatidylcholine (1-16:1, 2-16:1) ⇌ triglyceride (1-18:1, 2-18:1, 3-16:1) + 1-acylglycerophosphocholine (16:1) in the endoplasmic reticulum membrane. PC (1-16:1, 2-16:1) diacylglycerol (1-18:1, 2-18:1) acyltransferase, ER membrane (EC 2.3.1.158), encoded by A0A3F2Y7M9_DEKBR.
- diglyceride (1-18:1, 2-18:1) + phosphatidylcholine (1-18:1, 2-16:1) ⇌ triglyceride (1-18:1, 2-18:1, 3-16:1) + 1-acylglycerophosphocholine (18:1) in the endoplasmic reticulum membrane. PC (1-18:1, 2-16:1) diacylglycerol (1-18:1, 2-18:1) acyltransferase, ER membrane (EC 2.3.1.158), encoded by A0A3F2Y7M9_DEKBR.
- diglyceride (1-18:1, 2-18:1) + phosphatidylcholine (1-18:1, 2-18:1) ⇌ triglyceride (1-18:1, 2-18:1, 3-18:1) + 1-acylglycerophosphocholine (18:1) in the endoplasmic reticulum membrane. PC (1-18:1, 2-18:1) diacylglycerol (1-18:1, 2-18:1) acyltransferase, ER membrane (EC 2.3.1.158), encoded by A0A3F2Y7M9_DEKBR.
- diglyceride (1-18:1, 2-18:1) + phosphatidylethanolamine (1-16:0, 2-18:1) ⇌ triglyceride (1-18:1, 2-18:1, 3-18:1) + 1-acylglycerophosphoethanolamine (16:0) in the endoplasmic reticulum membrane. PE (1-16:0, 2-18:1) diacylglycerol (1-18:1, 2-18:1) acyltransferase, ER membrane (EC 2.3.1.158), encoded by A0A3F2Y7M9_DEKBR.
- diglyceride (1-18:1, 2-18:1) + phosphatidylethanolamine (1-16:1, 2-18:1) ⇌ triglyceride (1-18:1, 2-18:1, 3-18:1) + 1-acylglycerophosphoethanolamine (16:1) in the endoplasmic reticulum membrane. PE (1-16:1, 2-18:1) diacylglycerol (1-18:1, 2-18:1) acyltransferase, ER membrane (EC 2.3.1.158), encoded by A0A3F2Y7M9_DEKBR.
- diglyceride (1-18:1, 2-18:1) + phosphatidylethanolamine (1-18:0, 2-18:1) ⇌ triglyceride (1-18:1, 2-18:1, 3-18:1) + 1-acylglycerophosphoethanolamine (18:0) in the endoplasmic reticulum membrane. PE (1-18:0, 2-18:1) diacylglycerol (1-18:1, 2-18:1) acyltransferase, ER membrane (EC 2.3.1.158), encoded by A0A3F2Y7M9_DEKBR.
- diglyceride (1-18:1, 2-18:1) + phosphatidylethanolamine (1-18:1, 2-18:1) ⇌ triglyceride (1-18:1, 2-18:1, 3-18:1) + 1-acylglycerophosphoethanolamine (18:1) in the endoplasmic reticulum membrane. PE (1-18:1, 2-18:1) diacylglycerol (1-18:1, 2-18:1) acyltransferase, ER membrane (EC 2.3.1.158), encoded by A0A3F2Y7M9_DEKBR.
- diglyceride (1-18:1, 2-18:1) + phosphatidylcholine (1-16:0, 2-18:1) ⇌ triglyceride (1-18:1, 2-18:1, 3-18:1) + 1-acylglycerophosphocholine (16:0) in the endoplasmic reticulum membrane. PC (1-16:0, 2-18:1) diacylglycerol (1-18:1, 2-18:1) acyltransferase, ER membrane (EC 2.3.1.158), encoded by A0A3F2Y7M9_DEKBR.
- diglyceride (1-18:1, 2-18:1) + phosphatidylcholine (1-16:1, 2-18:1) ⇌ triglyceride (1-18:1, 2-18:1, 3-18:1) + 1-acylglycerophosphocholine (16:1) in the endoplasmic reticulum membrane. PC (1-16:1, 2-18:1) diacylglycerol (1-18:1, 2-18:1) acyltransferase, ER membrane (EC 2.3.1.158), encoded by A0A3F2Y7M9_DEKBR.
- diglyceride (1-18:1, 2-18:1) + phosphatidylcholine (1-18:0, 2-18:1) ⇌ triglyceride (1-18:1, 2-18:1, 3-18:1) + 1-acylglycerophosphocholine (18:0) in the endoplasmic reticulum membrane. PC (1-18:0, 2-18:1) diacylglycerol (1-18:1, 2-18:1) acyltransferase, ER membrane (EC 2.3.1.158), encoded by A0A3F2Y7M9_DEKBR.
- stearoyl-CoA + diglyceride (1-16:0, 2-16:1) → CoA + triglyceride (1-16:0, 2-16:1, 3-18:0) in the endoplasmic reticulum membrane. diacylglycerol acyltransferase (1-16:0, 2-16:1, 3-18:0), ER membrane (EC 2.3.1.20, 2.3.1.22, 2.3.1.26), encoded by A0A3F2Y5N1_DEKBR or Dekkera_bruxellensis@Seq_2754.
- oleoyl-CoA + diglyceride (1-16:0, 2-16:1) → CoA + triglyceride (1-16:0, 2-16:1, 3-18:1) in the endoplasmic reticulum membrane. diacylglycerol acyltransferase (1-16:0, 2-16:1, 3-18:1), ER membrane (EC 2.3.1.20, 2.3.1.22, 2.3.1.26), encoded by A0A3F2Y5N1_DEKBR or Dekkera_bruxellensis@Seq_2754.
- oleoyl-CoA + 1-acyl-sn-glycerol 3-phosphate (16:0) → CoA + phosphatidate (1-16:0, 2-18:1) in the endoplasmic reticulum membrane. 1-acyl-sn-glycerol-3-phosphate acyltransferase (1-16:0, 2-18:1), ER membrane (EC 2.3.1.23, 2.3.1.51), encoded by A0A3F2Y2U2_DEKBR or A0A3F2Y3G0_DEKBR.
- H2O + phosphatidate (1-16:0, 2-18:1) → phosphate + diglyceride (1-16:0, 2-18:1) in the endoplasmic reticulum membrane. PA phosphatase (1-16:0, 2-18:1), ER membrane (EC 3.1.3.4), encoded by A0A3F2Y8J8_DEKBR.
- palmitoyl-CoA + diglyceride (1-16:0, 2-18:1) → CoA + triglyceride (1-16:0, 2-18:1, 3-16:0) in the endoplasmic reticulum membrane. diacylglycerol acyltransferase (1-16:0, 2-18:1, 3-16:0), ER membrane (EC 2.3.1.20, 2.3.1.22, 2.3.1.26), encoded by A0A3F2Y5N1_DEKBR or Dekkera_bruxellensis@Seq_2754.
- palmitoleoyl-CoA(4-) + diglyceride (1-16:0, 2-18:1) → CoA + triglyceride (1-16:0, 2-18:1, 3-16:1) in the endoplasmic reticulum membrane. diacylglycerol acyltransferase (1-16:0, 2-18:1, 3-16:1), ER membrane (EC 2.3.1.20, 2.3.1.22, 2.3.1.26), encoded by A0A3F2Y5N1_DEKBR or Dekkera_bruxellensis@Seq_2754.
- stearoyl-CoA + diglyceride (1-16:0, 2-18:1) → CoA + triglyceride (1-16:0, 2-18:1, 3-18:0) in the endoplasmic reticulum membrane. diacylglycerol acyltransferase (1-16:0, 2-18:1, 3-18:0), ER membrane (EC 2.3.1.20, 2.3.1.22, 2.3.1.26), encoded by A0A3F2Y5N1_DEKBR or Dekkera_bruxellensis@Seq_2754.
- oleoyl-CoA + diglyceride (1-16:0, 2-18:1) → CoA + triglyceride (1-16:0, 2-18:1, 3-18:1) in the endoplasmic reticulum membrane. diacylglycerol acyltransferase (1-16:0, 2-18:1, 3-18:1), ER membrane (EC 2.3.1.20, 2.3.1.22, 2.3.1.26), encoded by A0A3F2Y5N1_DEKBR or Dekkera_bruxellensis@Seq_2754.
- palmitoleoyl-CoA(4-) + glycerol 3-phosphate → CoA + 1-acyl-sn-glycerol 3-phosphate (16:1) in the endoplasmic reticulum membrane. glycerol-3-phosphate acyltransferase (16:1), ER membrane (EC 2.3.1.15, 2.3.1.42), encoded by A0A3F2XYC1_DEKBR or A0A3F2Y4Q2_DEKBR.
- palmitoleoyl-CoA(4-) + 1-acyl-sn-glycerol 3-phosphate (16:1) → CoA + phosphatidate (1-16:1, 2-16:1) in the endoplasmic reticulum membrane. 1-acyl-sn-glycerol-3-phosphate acyltransferase (1-16:1, 2-16:1), ER membrane (EC 2.3.1.23, 2.3.1.51), encoded by A0A3F2Y3G0_DEKBR.
- H2O + phosphatidate (1-16:1, 2-16:1) → phosphate + diglyceride (1-16:1, 2-16:1) in the endoplasmic reticulum membrane. PA phosphatase (1-16:1, 2-16:1), ER membrane (EC 3.1.3.4), encoded by A0A3F2Y8J8_DEKBR.
- palmitoyl-CoA + diglyceride (1-16:1, 2-16:1) → CoA + triglyceride (1-16:1, 2-16:1, 3-16:0) in the endoplasmic reticulum membrane. diacylglycerol acyltransferase (1-16:1, 2-16:1, 3-16:0), ER membrane (EC 2.3.1.20, 2.3.1.22, 2.3.1.26), encoded by A0A3F2Y5N1_DEKBR or Dekkera_bruxellensis@Seq_2754.
- palmitoleoyl-CoA(4-) + diglyceride (1-16:1, 2-16:1) → CoA + triglyceride (1-16:1, 2-16:1, 3-16:1) in the endoplasmic reticulum membrane. diacylglycerol acyltransferase (1-16:1, 2-16:1, 3-16:1), ER membrane (EC 2.3.1.20, 2.3.1.22, 2.3.1.26), encoded by A0A3F2Y5N1_DEKBR or Dekkera_bruxellensis@Seq_2754.
- stearoyl-CoA + diglyceride (1-16:1, 2-16:1) → CoA + triglyceride (1-16:1, 2-16:1, 3-18:0) in the endoplasmic reticulum membrane. diacylglycerol acyltransferase (1-16:1, 2-16:1, 3-18:0), ER membrane (EC 2.3.1.20, 2.3.1.22, 2.3.1.26), encoded by A0A3F2Y5N1_DEKBR or Dekkera_bruxellensis@Seq_2754.
- oleoyl-CoA + diglyceride (1-16:1, 2-16:1) → CoA + triglyceride (1-16:1, 2-16:1, 3-18:1) in the endoplasmic reticulum membrane. diacylglycerol acyltransferase (1-16:1, 2-16:1, 3-18:1), ER membrane (EC 2.3.1.20, 2.3.1.22, 2.3.1.26), encoded by A0A3F2Y5N1_DEKBR or Dekkera_bruxellensis@Seq_2754.
- oleoyl-CoA + 1-acyl-sn-glycerol 3-phosphate (16:1) → CoA + phosphatidate (1-16:1, 2-18:1) in the endoplasmic reticulum membrane. 1-acyl-sn-glycerol-3-phosphate acyltransferase (1-16:1, 2-18:1), ER membrane (EC 2.3.1.23, 2.3.1.51), encoded by A0A3F2Y2U2_DEKBR or A0A3F2Y3G0_DEKBR.
- H2O + phosphatidate (1-16:1, 2-18:1) → phosphate + diglyceride (1-16:1, 2-18:1) in the endoplasmic reticulum membrane. PA phosphatase (1-16:1, 2-18:1), ER membrane (EC 3.1.3.4), encoded by A0A3F2Y8J8_DEKBR.
- palmitoyl-CoA + diglyceride (1-16:1, 2-18:1) → CoA + triglyceride (1-16:1, 2-18:1, 3-16:0) in the endoplasmic reticulum membrane. diacylglycerol acyltransferase (1-16:1, 2-18:1, 3-16:0), ER membrane (EC 2.3.1.20, 2.3.1.22, 2.3.1.26), encoded by A0A3F2Y5N1_DEKBR or Dekkera_bruxellensis@Seq_2754.
- palmitoleoyl-CoA(4-) + diglyceride (1-16:1, 2-18:1) → CoA + triglyceride (1-16:1, 2-18:1, 3-16:1) in the endoplasmic reticulum membrane. diacylglycerol acyltransferase (1-16:1, 2-18:1, 3-16:1), ER membrane (EC 2.3.1.20, 2.3.1.22, 2.3.1.26), encoded by A0A3F2Y5N1_DEKBR or Dekkera_bruxellensis@Seq_2754.
- stearoyl-CoA + diglyceride (1-16:1, 2-18:1) → CoA + triglyceride (1-16:1, 2-18:1, 3-18:0) in the endoplasmic reticulum membrane. diacylglycerol acyltransferase (1-16:1, 2-18:1, 3-18:0), ER membrane (EC 2.3.1.20, 2.3.1.22, 2.3.1.26), encoded by A0A3F2Y5N1_DEKBR or Dekkera_bruxellensis@Seq_2754.
- oleoyl-CoA + diglyceride (1-16:1, 2-18:1) → CoA + triglyceride (1-16:1, 2-18:1, 3-18:1) in the endoplasmic reticulum membrane. diacylglycerol acyltransferase (1-16:1, 2-18:1, 3-18:1), ER membrane (EC 2.3.1.20, 2.3.1.22, 2.3.1.26), encoded by A0A3F2Y5N1_DEKBR or Dekkera_bruxellensis@Seq_2754.
- stearoyl-CoA + glycerol 3-phosphate → CoA + 1-acyl-sn-glycerol 3-phosphate (18:0) in the endoplasmic reticulum membrane. glycerol-3-phosphate acyltransferase (18:0), ER membrane (EC 2.3.1.15, 2.3.1.42), encoded by A0A3F2XYC1_DEKBR or A0A3F2Y4Q2_DEKBR.
- palmitoleoyl-CoA(4-) + 1-acyl-sn-glycerol 3-phosphate (18:0) → CoA + phosphatidate (1-18:0, 2-16:1) in the endoplasmic reticulum membrane. 1-acyl-sn-glycerol-3-phosphate acyltransferase (1-18:0, 2-16:1), ER membrane (EC 2.3.1.23, 2.3.1.51), encoded by A0A3F2Y3G0_DEKBR.
- H2O + phosphatidate (1-18:0, 2-16:1) → phosphate + diglyceride (1-18:0, 2-16:1) in the endoplasmic reticulum membrane. PA phosphatase (1-18:0, 2-16:1), ER membrane (EC 3.1.3.4), encoded by A0A3F2Y8J8_DEKBR.
- palmitoyl-CoA + diglyceride (1-18:0, 2-16:1) → CoA + triglyceride (1-18:0, 2-16:1, 3-16:0) in the endoplasmic reticulum membrane. diacylglycerol acyltransferase (1-18:0, 2-16:1, 3-16:0), ER membrane (EC 2.3.1.20, 2.3.1.22, 2.3.1.26), encoded by A0A3F2Y5N1_DEKBR or Dekkera_bruxellensis@Seq_2754.
- palmitoleoyl-CoA(4-) + diglyceride (1-18:0, 2-16:1) → CoA + triglyceride (1-18:0, 2-16:1, 3-16:1) in the endoplasmic reticulum membrane. diacylglycerol acyltransferase (1-18:0, 2-16:1, 3-16:1), ER membrane (EC 2.3.1.20, 2.3.1.22, 2.3.1.26), encoded by A0A3F2Y5N1_DEKBR or Dekkera_bruxellensis@Seq_2754.
- stearoyl-CoA + diglyceride (1-18:0, 2-16:1) → CoA + triglyceride (1-18:0, 2-16:1, 3-18:0) in the endoplasmic reticulum membrane. diacylglycerol acyltransferase (1-18:0, 2-16:1, 3-18:0), ER membrane (EC 2.3.1.20, 2.3.1.22, 2.3.1.26), encoded by A0A3F2Y5N1_DEKBR or Dekkera_bruxellensis@Seq_2754.
- oleoyl-CoA + diglyceride (1-18:0, 2-16:1) → CoA + triglyceride (1-18:0, 2-16:1, 3-18:1) in the endoplasmic reticulum membrane. diacylglycerol acyltransferase (1-18:0, 2-16:1, 3-18:1), ER membrane (EC 2.3.1.20, 2.3.1.22, 2.3.1.26), encoded by A0A3F2Y5N1_DEKBR or Dekkera_bruxellensis@Seq_2754.
- oleoyl-CoA + 1-acyl-sn-glycerol 3-phosphate (18:0) → CoA + phosphatidate (1-18:0, 2-18:1) in the endoplasmic reticulum membrane. 1-acyl-sn-glycerol-3-phosphate acyltransferase (1-18:0, 2-18:1), ER membrane (EC 2.3.1.23, 2.3.1.51), encoded by A0A3F2Y2U2_DEKBR or A0A3F2Y3G0_DEKBR.
- H2O + phosphatidate (1-18:0, 2-18:1) → phosphate + diglyceride (1-18:0, 2-18:1) in the endoplasmic reticulum membrane. PA phosphatase (1-18:0, 2-18:1), ER membrane (EC 3.1.3.4), encoded by A0A3F2Y8J8_DEKBR.
- palmitoyl-CoA + diglyceride (1-18:0, 2-18:1) → CoA + triglyceride (1-18:0, 2-18:1, 3-16:0) in the endoplasmic reticulum membrane. diacylglycerol acyltransferase (1-18:0, 2-18:1, 3-16:0), ER membrane (EC 2.3.1.20, 2.3.1.22, 2.3.1.26), encoded by A0A3F2Y5N1_DEKBR or Dekkera_bruxellensis@Seq_2754.
- palmitoleoyl-CoA(4-) + diglyceride (1-18:0, 2-18:1) → CoA + triglyceride (1-18:0, 2-18:1, 3-16:1) in the endoplasmic reticulum membrane. diacylglycerol acyltransferase (1-18:0, 2-18:1, 3-16:1), ER membrane (EC 2.3.1.20, 2.3.1.22, 2.3.1.26), encoded by A0A3F2Y5N1_DEKBR or Dekkera_bruxellensis@Seq_2754.
- stearoyl-CoA + diglyceride (1-18:0, 2-18:1) → CoA + triglyceride (1-18:0, 2-18:1, 3-18:0) in the endoplasmic reticulum membrane. diacylglycerol acyltransferase (1-18:0, 2-18:1, 3-18:0), ER membrane (EC 2.3.1.20, 2.3.1.22, 2.3.1.26), encoded by A0A3F2Y5N1_DEKBR or Dekkera_bruxellensis@Seq_2754.
- oleoyl-CoA + diglyceride (1-18:0, 2-18:1) → CoA + triglyceride (1-18:0, 2-18:1, 3-18:1) in the endoplasmic reticulum membrane. diacylglycerol acyltransferase (1-18:0, 2-18:1, 3-18:1), ER membrane (EC 2.3.1.20, 2.3.1.22, 2.3.1.26), encoded by A0A3F2Y5N1_DEKBR or Dekkera_bruxellensis@Seq_2754.
- oleoyl-CoA + glycerol 3-phosphate → CoA + 1-acyl-sn-glycerol 3-phosphate (18:1) in the endoplasmic reticulum membrane. glycerol-3-phosphate acyltransferase (18:1), ER membrane (EC 2.3.1.15, 2.3.1.42), encoded by A0A3F2XYC1_DEKBR or A0A3F2Y4Q2_DEKBR.
- palmitoleoyl-CoA(4-) + 1-acyl-sn-glycerol 3-phosphate (18:1) → CoA + phosphatidate (1-18:1, 2-16:1) in the endoplasmic reticulum membrane. 1-acyl-sn-glycerol-3-phosphate acyltransferase (1-18:1, 2-16:1), ER membrane (EC 2.3.1.23, 2.3.1.51), encoded by A0A3F2Y3G0_DEKBR.
- H2O + phosphatidate (1-18:1, 2-16:1) → phosphate + diglyceride (1-18:1, 2-16:1) in the endoplasmic reticulum membrane. PA phosphatase (1-18:1, 2-16:1), ER membrane (EC 3.1.3.4), encoded by A0A3F2Y8J8_DEKBR.
- palmitoyl-CoA + diglyceride (1-18:1, 2-16:1) → CoA + triglyceride (1-18:1, 2-16:1, 3-16:0) in the endoplasmic reticulum membrane. diacylglycerol acyltransferase (1-18:1, 2-16:1, 3-16:0), ER membrane (EC 2.3.1.20, 2.3.1.22, 2.3.1.26), encoded by A0A3F2Y5N1_DEKBR or Dekkera_bruxellensis@Seq_2754.
- palmitoleoyl-CoA(4-) + diglyceride (1-18:1, 2-16:1) → CoA + triglyceride (1-18:1, 2-16:1, 3-16:1) in the endoplasmic reticulum membrane. diacylglycerol acyltransferase (1-18:1, 2-16:1, 3-16:1), ER membrane (EC 2.3.1.20, 2.3.1.22, 2.3.1.26), encoded by A0A3F2Y5N1_DEKBR or Dekkera_bruxellensis@Seq_2754.
- stearoyl-CoA + diglyceride (1-18:1, 2-16:1) → CoA + triglyceride (1-18:1, 2-16:1, 3-18:0) in the endoplasmic reticulum membrane. diacylglycerol acyltransferase (1-18:1, 2-16:1, 3-18:0), ER membrane (EC 2.3.1.20, 2.3.1.22, 2.3.1.26), encoded by A0A3F2Y5N1_DEKBR or Dekkera_bruxellensis@Seq_2754.
- oleoyl-CoA + diglyceride (1-18:1, 2-16:1) → CoA + triglyceride (1-18:1, 2-16:1, 3-18:1) in the endoplasmic reticulum membrane. diacylglycerol acyltransferase (1-18:1, 2-16:1, 3-18:1), ER membrane (EC 2.3.1.20, 2.3.1.22, 2.3.1.26), encoded by A0A3F2Y5N1_DEKBR or Dekkera_bruxellensis@Seq_2754.
- oleoyl-CoA + 1-acyl-sn-glycerol 3-phosphate (18:1) → CoA + phosphatidate (1-18:1, 2-18:1) in the endoplasmic reticulum membrane. 1-acyl-sn-glycerol-3-phosphate acyltransferase (1-18:1, 2-18:1), ER membrane (EC 2.3.1.23, 2.3.1.51), encoded by A0A3F2Y2U2_DEKBR or A0A3F2Y3G0_DEKBR.
- H2O + phosphatidate (1-18:1, 2-18:1) → phosphate + diglyceride (1-18:1, 2-18:1) in the endoplasmic reticulum membrane. PA phosphatase (1-18:1, 2-18:1), ER membrane (EC 3.1.3.4), encoded by A0A3F2Y8J8_DEKBR.
- palmitoyl-CoA + diglyceride (1-18:1, 2-18:1) → CoA + triglyceride (1-18:1, 2-18:1, 3-16:0) in the endoplasmic reticulum membrane. diacylglycerol acyltransferase (1-18:1, 2-18:1, 3-16:0), ER membrane (EC 2.3.1.20, 2.3.1.22, 2.3.1.26), encoded by A0A3F2Y5N1_DEKBR or Dekkera_bruxellensis@Seq_2754.
- palmitoleoyl-CoA(4-) + diglyceride (1-18:1, 2-18:1) → CoA + triglyceride (1-18:1, 2-18:1, 3-16:1) in the endoplasmic reticulum membrane. diacylglycerol acyltransferase (1-18:1, 2-18:1, 3-16:1), ER membrane (EC 2.3.1.20, 2.3.1.22, 2.3.1.26), encoded by A0A3F2Y5N1_DEKBR or Dekkera_bruxellensis@Seq_2754.
- stearoyl-CoA + diglyceride (1-18:1, 2-18:1) → CoA + triglyceride (1-18:1, 2-18:1, 3-18:0) in the endoplasmic reticulum membrane. diacylglycerol acyltransferase (1-18:1, 2-18:1, 3-18:0), ER membrane (EC 2.3.1.20, 2.3.1.22, 2.3.1.26), encoded by A0A3F2Y5N1_DEKBR or Dekkera_bruxellensis@Seq_2754.
- oleoyl-CoA + diglyceride (1-18:1, 2-18:1) → CoA + triglyceride (1-18:1, 2-18:1, 3-18:1) in the endoplasmic reticulum membrane. diacylglycerol acyltransferase (1-18:1, 2-18:1, 3-18:1), ER membrane (EC 2.3.1.20, 2.3.1.22, 2.3.1.26), encoded by A0A3F2Y5N1_DEKBR or Dekkera_bruxellensis@Seq_2754.